L-phenylalanine degradation in Stemphylium lycopersici

Class: Amino-acid degradation. Proteins placed by automatic annotation (unreviewed entries).

Sub-pathway: acetoacetate and fumarate from L-phenylalanine
Step 6 of 6: fumarylacetoacetase (EC 3.7.1.2). Genes: DDE83_005997 (A0A364N0M3)
  4-fumarylacetoacetate + H2O = acetoacetate + fumarate + H(+) [RHEA:10244]

Not placed at a step:
Other members. Genes: DDE83_005996 (A0A364N0C9), DDE83_005964 (A0A364N0D6), DDE83_004673 (A0A364N3P9), DDE83_000793 (A0A364NEN7)
